Tetrahydrofolylpolyglutamate biosynthesis in Phytophthora infestans T30-4

Class: Cofactor biosynthesis. Proteins placed by automatic annotation (unreviewed entries).

Member: tetrahydrofolate synthase (EC 6.3.2.17). Genes: PITG_16937 (D0NUF6)
  (6S)-5,6,7,8-tetrahydrofolyl-(gamma-L-Glu)(n) + L-glutamate + ATP = (6S)-5,6,7,8-tetrahydrofolyl-(gamma-L-Glu)(n+1) + ADP + phosphate + H(+) [RHEA:10580]
